Thiamine diphosphate biosynthesis in Desulforamulus putei DSM 12395

Class: Cofactor biosynthesis. Proteins placed by automatic annotation (unreviewed entries).

Sub-pathway: thiamine phosphate from 4-amino-2-methyl-5-diphosphomethylpyrimidine and 4-methyl-5-(2-phosphoethyl)-thiazole
Step 1 of 1: thiamine phosphate synthase (EC 2.5.1.3). Genes: thiE (SAMN02745133_01885, A0A1M4Z322)
  2-(2-carboxy-4-methylthiazol-5-yl)ethyl phosphate + 4-amino-2-methyl-5-(diphosphooxymethyl)pyrimidine + 2 H(+) = thiamine phosphate + CO2 + diphosphate [RHEA:47848]
  4-methyl-5-(2-phosphooxyethyl)-thiazole + 4-amino-2-methyl-5-(diphosphooxymethyl)pyrimidine + H(+) = thiamine phosphate + diphosphate [RHEA:22328]
  2-[(2R,5Z)-2-carboxy-4-methylthiazol-5(2H)-ylidene]ethyl phosphate + 4-amino-2-methyl-5-(diphosphooxymethyl)pyrimidine + 2 H(+) = thiamine phosphate + CO2 + diphosphate [RHEA:47844]

Sub-pathway: thiamine diphosphate from thiamine phosphate
Step 1 of 1: thiamine-phosphate kinase (EC 2.7.4.16). Genes: thiL (SAMN02745133_02042, A0A1M4ZNY6)
  thiamine phosphate + ATP = thiamine diphosphate + ADP [RHEA:15913]

Not placed at a step:
Member: phosphomethylpyrimidine synthase (EC 4.1.99.17). Genes: thiC (SAMN02745133_02040, A0A1M4ZN74)
  5-amino-1-(5-phospho-beta-D-ribosyl)imidazole + S-adenosyl-L-methionine = 4-amino-2-methyl-5-(phosphooxymethyl)pyrimidine + CO + 5'-deoxyadenosine + formate + L-methionine + 3 H(+) [RHEA:24840]
Member: thiazole synthase (EC 2.8.1.10). Genes: thiG (SAMN02745133_01882, A0A1M4Z2R2)
  [ThiS sulfur-carrier protein]-C-terminal-Gly-aminoethanethioate + 2-iminoacetate + 1-deoxy-D-xylulose 5-phosphate = [ThiS sulfur-carrier protein]-C-terminal Gly-Gly + 2-[(2R,5Z)-2-carboxy-4-methylthiazol-5(2H)-ylidene]ethyl phosphate + 2 H2O + H(+) [RHEA:26297]
